Cell wall organisation > pectin > modification and degradation > pectate lyase
Triticum aestivum, MapMan bin assignment (PLAZA 5.0)

Identifier: 21.3.5.2
Parent bin: Cell wall organisation > pectin > modification and degradation

Genes assigned to this bin (22):
- LOC123133914 (pectate lyase-like)
- LOC123129530 (pectate lyase)
- LOC123065754 (probable pectate lyase 4)
- LOC123126155 (pectate lyase 1-like)
- TraesCS4A03G0960900
- LOC123136954 (pectate lyase)
- LOC123180958 (probable pectate lyase 5)
- LOC123141293 (pectate lyase-like)
- LOC123160072 (pectate lyase)
- LOC123074828 (probable pectate lyase 4)
- LOC123186967 (probable pectate lyase 8)
- LOC123062221 (pectate lyase 1-like)
- LOC123119621 (probable pectate lyase 5)
- LOC123044722 (probable pectate lyase 5)
- LOC123043123 (probable pectate lyase 8)
- LOC123142152 (pectate lyase 1-like)
- LOC123151851 (pectate lyase)
- LOC123167261 (pectate lyase)
- LOC123144374 (pectate lyase)
- LOC123127312 (pectate lyase)
- LOC123051018 (probable pectate lyase 8)
- LOC123150578 (pectate lyase)
